A KEGG organism pathway
Organism: Oryzomicrobium terrae (Prokaryotes > Bacteria > Betaproteobacteria > Oryzomicrobium)
Projected from a reference pathway through KEGG orthologs, so not all of it need apply to this organism.
Only part of this genome's gene assignments is listed here.

[Reactions]
* Benzoyl phosphate => Benzoate. Benzoyl phosphate + H2O <=> Benzoate + Orthophosphate (R01421, EC 3.6.1.7). Catalysed by acylphosphatase: acyP (OTERR_05590).
* Phenol => 4-Hydroxybenzoate. 4-Hydroxybenzoate <=> Phenol + CO2 (R01238, EC 4.1.1.61). Catalysed by flavin prenyltransferase: ubiX (OTERR_02040).
* Crotonoyl-CoA => (S)-3-Hydroxybutanoyl-CoA. (S)-3-Hydroxybutanoyl-CoA <=> Crotonoyl-CoA + H2O (R03026, EC 4.2.1.17). Catalysed by enoyl-CoA hydratase: paaF (OTERR_16250).
* 3-Hydroxyaminophenol <=> Aminohydroquinone (R06988, EC 5.4.4.3). Catalysed by 3-(hydroxyamino)phenol mutase: glnA (OTERR_04780).
* 3-Hydroxyaminophenol <=> 4-Aminocatechol (R09284, EC 5.4.4.3). Catalysed by 3-(hydroxyamino)phenol mutase: glnA.

Name of this pathway: Aminobenzoate degradation - Oryzomicrobium terrae
KEGG pathway otr00627
Class: Metabolism > Xenobiotics biodegradation and metabolism
